One subsystem of Path2Models BMID000000140999, a genome-scale metabolic model of Glaciecola sp. (strain 4H-3-7+YE-5): 2 reactions and 2 genes.
The model assigns no subsystems; reactions are grouped by the KEGG pathway of their KEGG reaction, so a group may be only a fragment of its pathway. Arrows are two-way because the pipeline did not curate directions.

reaction | equation | compartment | EC | gene rule | PMID
Phosphonoacetate phosphonohydrolase | H2O + hydrogen phosphonatoacetate(2-) <-> H(+) + acetate + phosphate | intracellular | 3.11.1.2 | Glaag_0653 | -
R04249 | (2-aminoethyl)phosphonic acid zwitterion <-> 1-hydroxy-2-aminoethylphosphonic acid | intracellular | 1.1.99.- | Glaag_2826 | -

Genes: Glaag_0653, Glaag_2826

Subsystem: Phosphonate and phosphinate metabolism